Organism: Trifolium pratense
Source: MapMan bin assignment (PLAZA 5.0)

Genes assigned to this bin (1):
- TPR.G3286

MapMan bin: RNA biosynthesis > RNA polymerase II-dependent transcription > transcription elongation > ELONGATOR transcription elongation complex > component ELP3
Identifier: 15.3.5.2.3
Parent bin: RNA biosynthesis > RNA polymerase II-dependent transcription > transcription elongation > ELONGATOR transcription elongation complex
